FAD biosynthesis in Paenibacillus ginsengarvi

Class: Cofactor biosynthesis. Proteins placed by automatic annotation (unreviewed entries).

Sub-pathway: FAD from FMN
Step 1 of 1: FAD synthase (EC 2.7.7.2); riboflavin kinase (EC 2.7.1.26). Genes: D7M11_00440 (A0A3B0CS17)
  FMN + ATP + H(+) = FAD + diphosphate [RHEA:17237]
  riboflavin + ATP = FMN + ADP + H(+) [RHEA:14357]
